Clusters of the STRING functional association network
Organism: Parabacteroides merdae

Phosphorelay signal transduction system: rcsC_1, evgS_1, evgS_2, phoR_1, yycF, evgS_3, arcB_1, cusR, arlS, mprA, phoR_2, kinB_1, kinB_2, kdpD, arcB_2, CUO75384.1, divK, ompR, yycG, rcsC_2, zraS_1, zraR_3, rcsC_3, evgS_4, fixL, zraR_5, zraS_2, evgS_5, walR_1, phoR_3, rcsC_4, CUP05728.1, evgS_6, evgS_7, srrB, walR_2, dctB_2, kinB_3, phoR_4, mtrA, evgS_8, tcrY, arlR, luxQ, barA, bvgS, evgS_10, evgS_11
Phosphorelay signal transduction system: rcsC_1, evgS_1, evgS_2, phoR_1, yycF, evgS_3, arcB_1, cusR, arlS, mprA, phoR_2, kinB_1, kinB_2, kdpD, arcB_2, CUO75384.1, divK, ompR, yycG, rcsC_2, rcsC_3, evgS_4, fixL, evgS_5, walR_1, phoR_3, rcsC_4, evgS_6, evgS_7, srrB, walR_2, dctB_2, kinB_3, phoR_4, mtrA, evgS_8, tcrY, arlR, luxQ, barA, bvgS, evgS_10, evgS_11
His Kinase A (phosphoacceptor) domain, and Two-component regulatory system: rcsC_1, evgS_1, evgS_2, phoR_1, yycF, evgS_3, cusR, arlS, mprA, phoR_2, kinB_1, kinB_2, kdpD, arcB_2, CUO75384.1, divK, ompR, yycG, rcsC_2, rcsC_3, evgS_4, fixL, evgS_5, walR_1, phoR_3, rcsC_4, evgS_6, evgS_7, dctB_2, kinB_3, phoR_4, mtrA, evgS_8, luxQ, barA, bvgS, evgS_10, evgS_11
His Kinase A (phosphoacceptor) domain, and Two-component regulatory system: rcsC_1, evgS_1, evgS_2, phoR_1, yycF, evgS_3, cusR, arlS, kinB_1, arcB_2, CUO75384.1, divK, ompR, yycG, rcsC_2, rcsC_3, evgS_4, fixL, evgS_5, walR_1, phoR_3, rcsC_4, evgS_6, evgS_7, dctB_2, evgS_8, luxQ, barA, bvgS, evgS_10, evgS_11
His Kinase A (phosphoacceptor) domain: rcsC_1, evgS_1, evgS_2, evgS_3, kinB_1, arcB_2, CUO75384.1, divK, rcsC_2, rcsC_3, evgS_4, fixL, evgS_5, walR_1, phoR_3, rcsC_4, evgS_6, evgS_7, dctB_2, evgS_8, luxQ, barA, bvgS, evgS_10, evgS_11
His Kinase A (phosphoacceptor) domain: rcsC_1, evgS_1, evgS_2, evgS_3, CUO75384.1, rcsC_2, rcsC_3, evgS_4, evgS_5, walR_1, phoR_3, rcsC_4, evgS_6, evgS_7, evgS_8, luxQ, barA, evgS_10, evgS_11
Mixed, incl. Two component regulator propeller, and Domain present in phytochromes and cGMP-specific phosphodiesterases.: rcsC_1, evgS_1, evgS_2, evgS_3, rcsC_3, evgS_4, evgS_5, walR_1, phoR_3, evgS_7, evgS_8, luxQ, barA, evgS_10
Two component regulator propeller, and Domain present in phytochromes and cGMP-specific phosphodiesterases.: evgS_2, rcsC_3, evgS_4, evgS_5, evgS_7, evgS_8
Benzoate degradation, and Conserved carboxylase domain: gcdB_1, gcdC_1, CUO39198.1, accD5_1, cfiA_2
Mixed, incl. dGTP metabolic process, and Protein serine kinase activity: rsbU, btrW, btrV, CUP74462.1, mazG
TPR repeat, and Alditol catabolic process: CUO46959.1, CUO46993.1, alaS_2, CUO84190.1, CUO84715.1, CUO88993.1, CUP10308.1, CUP12972.1, CUP24913.1, glpK, yrrB
Tetratricopeptide repeats: CUO84190.1, CUO84715.1, CUO88993.1, CUP10308.1, yrrB
RelA/SpoT, and Ribonucleoside-diphosphate reductase activity: spoT, CUO98105.1, nrdE, relA, CUP80751.1
Mixed, incl. PAS domain, and Phosphatidic acid phosphatase type 2/haloperoxidase: CUP37557.1, CUP37601.1, CUP37644.1, CUP37688.1, CUP37729.1, ntrC_1, glnL
Mixed, incl. Forkhead associated domain, and Protein dephosphorylation: CUO64562.1, CUO64596.1, prkC, pstP, CUO64714.1, CUO64752.1, CUO64787.1, CUO64822.1, CUO64858.1, CUO64888.1, CUO64920.1, CUO65004.1, CUO65043.1, dnaG_2
Forkhead associated domain, and Protein dephosphorylation: prkC, pstP, CUO64714.1, CUO64752.1, CUO64787.1
Methylmalonyl-CoA mutase, and Propionate metabolic process: mce, CUP03568.1, mutB, mutA, scpC
Mixed, incl. Zinc finger, and Helix-turn-helix XRE-family like proteins: CUO64858.1, CUO64888.1, CUO64920.1, CUO65004.1, CUO65043.1, dnaG_2
Mixed, incl. MatE, and Caprolactam degradation: zraR_6, evgS_9, vatD, norM_3, cat3_2, btr_6
Mixed, incl. Amidase activity, and Cytoskeletal motor activity: lytG_1, CUO78639.1, CUO78672.1, CUO78708.1, CUO80263.1, CUO81519.1, ycgM, rex, CUO81659.1, CUP02754.1, CUP06485.1, CUP18326.1, yiaD_1, lytG_3, CUP62038.1, CUP62241.1
Amidase activity, and Cytoskeletal motor activity: lytG_1, CUO78672.1, CUO80263.1, CUO81519.1, CUP02754.1, CUP06485.1, CUP18326.1, yiaD_1, lytG_3, CUP62038.1, CUP62241.1
Amidase activity, and Recombination-promoting nuclease RpnA: lytG_1, CUO80263.1, CUO81519.1, lytG_3, CUP62038.1, CUP62241.1
P-type potassium transmembrane transporter activity, and Ion channel: CUO68737.1, kdpC, kdpB, kdpA, mscL
Thiamine metabolism, and Phosphate ion transport: phoA, thiD, CUO67530.1, thiE, thiC, pstS, rsgA, ugpQ_1, thiN, pnuC, CUO97688.1, CUP17004.1, CUP28495.1, ugpQ_2, thiL, pstC, pstA, pstB3, phoU, CUP87181.1
Mixed, incl. Phosphate ion transport, and Phosphoric diester hydrolase activity: phoA, pstS, ugpQ_1, CUP17004.1, CUP28495.1, ugpQ_2, pstC, pstA, pstB3, phoU, CUP87181.1
Phosphate ion transport: pstS, pstC, pstA, pstB3, phoU
Phosphoric diester hydrolase activity, and Calcineurin-like phosphoesterase: phoA, ugpQ_1, CUP17004.1, CUP28495.1, ugpQ_2
Thiamine biosynthetic process: thiD, CUO67530.1, thiE, thiC, rsgA, thiL
Mostly uncharacterized, incl. Antioxidant, and Subtilase family: mip_1, ftsH_1, CUO65152.1, tpx, CUP23667.1, CUP23707.1, dinB, CUP59352.1, CUP59383.1, CUP59414.1, CUP59444.1
Mixed, incl. Subtilase family, and Beta-lactamase activity: ftsH_1, CUO65152.1, CUP59352.1, CUP59383.1, CUP59414.1, CUP59444.1
Mixed, incl. Antioxidant, and FKBP-type peptidyl-prolyl cis-trans isomerase domain: mip_1, tpx, CUP23667.1, CUP23707.1, dinB
Mixed, incl. Glutathione metabolism, and Mechanosensitive ion channel: pepT, CUO62798.1, CUO62838.1, pepP, CUO62955.1, pepN, CUO64047.1, CUO64082.1, mscM_1, mscM_2, CUO64232.1, CUO64268.1, CUO64299.1, pepD_1, pepD_2, CUP39139.1, ctpB_1, tadA_2, dcp_2, pepQ
Mixed, incl. Glutathione metabolism, and Mechanosensitive ion channel: pepT, pepN, CUO64047.1, CUO64082.1, mscM_1, mscM_2, CUO64232.1, CUO64268.1, CUO64299.1, pepD_1, pepD_2, pepQ
Mixed, incl. Mechanosensitive ion channel, and Alpha-N-acetylglucosaminidase (NAGLU) tim-barrel domain: CUO64047.1, CUO64082.1, mscM_1, mscM_2, CUO64232.1, CUO64268.1, CUO64299.1
Mixed, incl. acetyl-CoA metabolic process, and Cupin domain: CUO67158.1, ackA, pta, acs, CUP06764.1, fadK, CUP51117.1
Glutathione metabolism: pepT, pepN, pepD_1, pepD_2, pepQ
Mixed, incl. Folic acid-containing compound biosynthetic process, and Peptidase M24: CUO62798.1, CUO62838.1, pepP, CUO62955.1, CUP39139.1, ctpB_1, tadA_2, dcp_2
Mostly uncharacterized, incl. AAA domain, and Protein glycosylation: CUO59766.1, CUO59813.1, yqhD, CUO60255.1, recN, CUO60337.1, CUO60377.1, CUO60436.1, yabJ_1, yhhW, mgsA_2
Mixed, incl. AAA domain, and RutC-like superfamily: CUO60255.1, recN, CUO60337.1, CUO60377.1, CUO60436.1, yabJ_1
Mixed, incl. Glycerophospholipid metabolism, and Long-chain fatty acid metabolic process: CUO59007.1, CUO59055.1, CUO59115.1, CUO61214.1, arnC_2, cls, CUO77194.1, CUO81162.1, CUO81196.1, psd, yciH, CUO81438.1, CUO81462.1, CUO81493.1, hppA1, rssA_3, plsC, cdsA, dagK, ltaS1, CUP20262.1, CUP34424.1, CUP34452.1, ramA_2, CUP46351.1, CUP52498.1, CUP64353.1, uppP, CUP66474.1, CUP70518.1, pgpA, CUP70582.1, pgsA1, CUP70664.1, CUP70695.1, CUP70730.1, fadD
